# Fatty acid degradation - Blastococcus saxobsidens
KEGG pathway bsd00071
Organism: Blastococcus saxobsidens (Prokaryotes > Bacteria > Actinomycetota > Blastococcus)
The steps and any description are KEGG's general ones. This genome's genes are matched to them by orthology.
Class: Metabolism > Lipid metabolism

beta-Oxidation (module M00087, complete in this genome)
(1) Palmitoyl-CoA => trans-Hexadec-2-enoyl-CoA. Palmitoyl-CoA + FAD <=> trans-Hexadec-2-enoyl-CoA + FADH2 (R01279, EC 1.3.3.6, 1.3.8.7, 1.3.8.8). Catalysed by acyl-CoA oxidase: BLASA_0275; acyl-CoA dehydrogenase: BLASA_1536, BLASA_2740, BLASA_3566, BLASA_3588, BLASA_4854, BLASA_4879; long-chain-acyl-CoA dehydrogenase: BLASA_1236.
(2) trans-Hexadec-2-enoyl-CoA <=> (S)-3-Hydroxyhexadecanoyl-CoA. (S)-3-Hydroxyhexadecanoyl-CoA <=> trans-Hexadec-2-enoyl-CoA + H2O (R04738, EC 4.2.1.17). Catalysed by enoyl-CoA hydratase: BLASA_3568; 3-hydroxyacyl-CoA dehydrogenase / enoyl-CoA hydratase / 3-hydroxybutyryl-CoA epimerase: fadJ (BLASA_1239).
(3) (S)-3-Hydroxyhexadecanoyl-CoA <=> 3-Oxopalmitoyl-CoA. (S)-3-Hydroxyhexadecanoyl-CoA + NAD+ <=> 3-Oxopalmitoyl-CoA + NADH + H+ (R04737, EC 1.1.1.35). Catalysed by 3-hydroxyacyl-CoA dehydrogenase / enoyl-CoA hydratase / 3-hydroxybutyryl-CoA epimerase: fadJ.
(4) 3-Oxopalmitoyl-CoA <=> Tetradecanoyl-CoA + Acetyl-CoA. Tetradecanoyl-CoA + Acetyl-CoA <=> CoA + 3-Oxopalmitoyl-CoA (R03991, EC 2.3.1.16). Catalysed by acetyl-CoA acyltransferase: BLASA_0032.
(5) Tetradecanoyl-CoA => trans-Tetradec-2-enoyl-CoA. Tetradecanoyl-CoA + FAD <=> trans-Tetradec-2-enoyl-CoA + FADH2 (R03990, EC 1.3.3.6, 1.3.8.7, 1.3.8.8). Catalysed by acyl-CoA oxidase: BLASA_0275; acyl-CoA dehydrogenase: BLASA_1536, BLASA_2740, BLASA_3566, BLASA_3588, BLASA_4854, BLASA_4879; long-chain-acyl-CoA dehydrogenase: BLASA_1236.
(6) trans-Tetradec-2-enoyl-CoA <=> (S)-3-Hydroxytetradecanoyl-CoA. (S)-3-Hydroxytetradecanoyl-CoA <=> trans-Tetradec-2-enoyl-CoA + H2O (R04740, EC 4.2.1.17). Catalysed by enoyl-CoA hydratase: BLASA_3568; 3-hydroxyacyl-CoA dehydrogenase / enoyl-CoA hydratase / 3-hydroxybutyryl-CoA epimerase: fadJ.
(7) (S)-3-Hydroxytetradecanoyl-CoA <=> 3-Oxotetradecanoyl-CoA. (S)-3-Hydroxytetradecanoyl-CoA + NAD+ <=> 3-Oxotetradecanoyl-CoA + NADH (R04739, EC 1.1.1.35). Catalysed by 3-hydroxyacyl-CoA dehydrogenase / enoyl-CoA hydratase / 3-hydroxybutyryl-CoA epimerase: fadJ.
(8) 3-Oxotetradecanoyl-CoA <=> Lauroyl-CoA + Acetyl-CoA. Lauroyl-CoA + Acetyl-CoA <=> CoA + 3-Oxotetradecanoyl-CoA (R03858, EC 2.3.1.16). Catalysed by acetyl-CoA acyltransferase: BLASA_0032.
(9) Lauroyl-CoA => 2-trans-Dodecenoyl-CoA. Lauroyl-CoA + FAD <=> 2-trans-Dodecenoyl-CoA + FADH2 (R03857, EC 1.3.3.6, 1.3.8.7, 1.3.8.8). Catalysed by acyl-CoA oxidase: BLASA_0275; acyl-CoA dehydrogenase: BLASA_1536, BLASA_2740, BLASA_3566, BLASA_3588, BLASA_4854, BLASA_4879; long-chain-acyl-CoA dehydrogenase: BLASA_1236.
(10) 2-trans-Dodecenoyl-CoA <=> (S)-3-Hydroxydodecanoyl-CoA. (S)-3-Hydroxydodecanoyl-CoA <=> 2-trans-Dodecenoyl-CoA + H2O (R04170, EC 4.2.1.17). Catalysed by enoyl-CoA hydratase: BLASA_3568; 3-hydroxyacyl-CoA dehydrogenase / enoyl-CoA hydratase / 3-hydroxybutyryl-CoA epimerase: fadJ.
(11) (S)-3-Hydroxydodecanoyl-CoA <=> 3-Oxododecanoyl-CoA. (S)-3-Hydroxydodecanoyl-CoA + NAD+ <=> 3-Oxododecanoyl-CoA + NADH + H+ (R04741, EC 1.1.1.35). Catalysed by 3-hydroxyacyl-CoA dehydrogenase / enoyl-CoA hydratase / 3-hydroxybutyryl-CoA epimerase: fadJ.
(12) 3-Oxododecanoyl-CoA <=> Decanoyl-CoA + Acetyl-CoA. Decanoyl-CoA + Acetyl-CoA <=> CoA + 3-Oxododecanoyl-CoA (R04742, EC 2.3.1.16). Catalysed by acetyl-CoA acyltransferase: BLASA_0032.
(13) Decanoyl-CoA => trans-Dec-2-enoyl-CoA. Decanoyl-CoA + FAD <=> trans-Dec-2-enoyl-CoA + FADH2 (R04754, EC 1.3.3.6, 1.3.8.7, 1.3.8.8). Catalysed by acyl-CoA oxidase: BLASA_0275; acyl-CoA dehydrogenase: BLASA_1536, BLASA_2740, BLASA_3566, BLASA_3588, BLASA_4854, BLASA_4879; long-chain-acyl-CoA dehydrogenase: BLASA_1236.
(14) trans-Dec-2-enoyl-CoA <=> (S)-Hydroxydecanoyl-CoA. (S)-Hydroxydecanoyl-CoA <=> trans-Dec-2-enoyl-CoA + H2O (R04744, EC 4.2.1.17). Catalysed by enoyl-CoA hydratase: BLASA_3568; 3-hydroxyacyl-CoA dehydrogenase / enoyl-CoA hydratase / 3-hydroxybutyryl-CoA epimerase: fadJ.
(15) (S)-Hydroxydecanoyl-CoA <=> 3-Oxodecanoyl-CoA. Reaction R04743. No gene is listed for this step.
(16) 3-Oxodecanoyl-CoA <=> Octanoyl-CoA + Acetyl-CoA. Octanoyl-CoA + Acetyl-CoA <=> CoA + 3-Oxodecanoyl-CoA (R03778, EC 2.3.1.16). Catalysed by acetyl-CoA acyltransferase: BLASA_0032.
(17) Octanoyl-CoA => trans-Oct-2-enoyl-CoA. Octanoyl-CoA + FAD <=> trans-Oct-2-enoyl-CoA + FADH2 (R03777, EC 1.3.3.6, 1.3.8.7, 1.3.8.8). Catalysed by acyl-CoA oxidase: BLASA_0275; acyl-CoA dehydrogenase: BLASA_1536, BLASA_2740, BLASA_3566, BLASA_3588, BLASA_4854, BLASA_4879; long-chain-acyl-CoA dehydrogenase: BLASA_1236.
(18) trans-Oct-2-enoyl-CoA <=> (S)-3-Hydroxyoctanoyl-CoA. (S)-3-Hydroxyoctanoyl-CoA <=> trans-Oct-2-enoyl-CoA + H2O (R04746, EC 4.2.1.17). Catalysed by enoyl-CoA hydratase: BLASA_3568; 3-hydroxyacyl-CoA dehydrogenase / enoyl-CoA hydratase / 3-hydroxybutyryl-CoA epimerase: fadJ.
(19) (S)-3-Hydroxyoctanoyl-CoA <=> 3-Oxooctanoyl-CoA. (S)-3-Hydroxyoctanoyl-CoA + NAD+ <=> 3-Oxooctanoyl-CoA + NADH + H+ (R04745, EC 1.1.1.35). Catalysed by 3-hydroxyacyl-CoA dehydrogenase / enoyl-CoA hydratase / 3-hydroxybutyryl-CoA epimerase: fadJ.
(20) 3-Oxooctanoyl-CoA <=> Hexanoyl-CoA + Acetyl-CoA. Hexanoyl-CoA + Acetyl-CoA <=> CoA + 3-Oxooctanoyl-CoA (R04747, EC 2.3.1.16). Catalysed by acetyl-CoA acyltransferase: BLASA_0032.
(21) Hexanoyl-CoA => trans-Hex-2-enoyl-CoA. Hexanoyl-CoA + FAD <=> trans-Hex-2-enoyl-CoA + FADH2 (R04751, EC 1.3.3.6, 1.3.8.7, 1.3.8.8). Catalysed by acyl-CoA oxidase: BLASA_0275; acyl-CoA dehydrogenase: BLASA_1536, BLASA_2740, BLASA_3566, BLASA_3588, BLASA_4854, BLASA_4879; long-chain-acyl-CoA dehydrogenase: BLASA_1236.
(22) trans-Hex-2-enoyl-CoA <=> (S)-Hydroxyhexanoyl-CoA. (S)-Hydroxyhexanoyl-CoA <=> trans-Hex-2-enoyl-CoA + H2O (R04749, EC 4.2.1.17). Catalysed by enoyl-CoA hydratase: BLASA_3568; 3-hydroxyacyl-CoA dehydrogenase / enoyl-CoA hydratase / 3-hydroxybutyryl-CoA epimerase: fadJ.
(23) (S)-Hydroxyhexanoyl-CoA <=> 3-Oxohexanoyl-CoA. (S)-Hydroxyhexanoyl-CoA + NAD+ <=> 3-Oxohexanoyl-CoA + NADH + H+ (R04748, EC 1.1.1.35). Catalysed by 3-hydroxyacyl-CoA dehydrogenase / enoyl-CoA hydratase / 3-hydroxybutyryl-CoA epimerase: fadJ.
(24) 3-Oxohexanoyl-CoA <=> Butanoyl-CoA + Acetyl-CoA. Acetyl-CoA + Butanoyl-CoA <=> CoA + 3-Oxohexanoyl-CoA (R01177, EC 2.3.1.16, 2.3.1.9). Catalysed by acetyl-CoA C-acetyltransferase: fadI (BLASA_0277), fadA (BLASA_0792), phbA (BLASA_3601), BLASA_3896, atoB (BLASA_4376); acetyl-CoA acyltransferase: BLASA_0032.
(25) Butanoyl-CoA => Crotonoyl-CoA. Butanoyl-CoA + FAD <=> FADH2 + Crotonoyl-CoA (R01175, EC 1.3.3.6, 1.3.8.7). Catalysed by acyl-CoA oxidase: BLASA_0275; acyl-CoA dehydrogenase: BLASA_1536, BLASA_2740, BLASA_3566, BLASA_3588, BLASA_4854, BLASA_4879.
(26) Crotonoyl-CoA <=> (S)-3-Hydroxybutanoyl-CoA. (S)-3-Hydroxybutanoyl-CoA <=> Crotonoyl-CoA + H2O (R03026, EC 4.2.1.17). Catalysed by enoyl-CoA hydratase: BLASA_3568; 3-hydroxyacyl-CoA dehydrogenase / enoyl-CoA hydratase / 3-hydroxybutyryl-CoA epimerase: fadJ.
(27) (S)-3-Hydroxybutanoyl-CoA <=> Acetoacetyl-CoA. (S)-3-Hydroxybutanoyl-CoA + NAD+ <=> Acetoacetyl-CoA + NADH + H+ (R01975, EC 1.1.1.35). Catalysed by 3-hydroxyacyl-CoA dehydrogenase / enoyl-CoA hydratase / 3-hydroxybutyryl-CoA epimerase: fadJ.
(28) Acetoacetyl-CoA <=> Acetyl-CoA. 2 Acetyl-CoA <=> CoA + Acetoacetyl-CoA (R00238, EC 2.3.1.16, 2.3.1.9). Catalysed by acetyl-CoA C-acetyltransferase: fadI, fadA, phbA, BLASA_3896, atoB; acetyl-CoA acyltransferase: BLASA_0032.

Further reactions
* Hexadecanoic acid <=> Palmitoyl-CoA. ATP + Hexadecanoic acid + CoA <=> AMP + Palmitoyl-CoA + Diphosphate (R01280, EC 6.2.1.3). Catalysed by long-chain-fatty-acid---CoA ligase: BLASA_1046, BLASA_1235, fadD (BLASA_1757), BLASA_2123, BLASA_2252, BLASA_2830, lcfB (BLASA_3972), BLASA_4375, BLASA_4479, BLASA_4629.
* (S)-3-Hydroxybutanoyl-CoA <=> (R)-3-Hydroxybutanoyl-CoA (R03276, EC 5.1.2.3). Catalysed by 3-hydroxyacyl-CoA dehydrogenase / enoyl-CoA hydratase / 3-hydroxybutyryl-CoA epimerase: fadJ.
* Glutaryl-CoA => Crotonoyl-CoA. Glutaryl-CoA + FAD <=> FADH2 + Crotonoyl-CoA + CO2 (R02487, EC 1.3.8.6). Catalysed by glutaryl-CoA dehydrogenase: ACX (BLASA_1124), acd (BLASA_1754), ACX2 (BLASA_4589).
* Aldehyde <=> Fatty acid. Aldehyde + NAD+ + H2O <=> Fatty acid + NADH + H+ (R00631, EC 1.2.1.3). Catalysed by aldehyde dehydrogenase (NAD+): ald2 (BLASA_4185).

Compounds on the reference map, across all species
CoA; Acetyl-CoA; Aldehyde; Butanoyl-CoA; Palmitoyl-CoA; Fatty acid; Primary alcohol; Acyl-carrier protein; Hexadecanoic acid; Acetoacetyl-CoA; Reduced rubredoxin; Oxidized rubredoxin; Glutarate; Hexadecanal; Glutaryl-CoA; Long-chain fatty acid; 1-Hexadecanol; Crotonoyl-CoA; (S)-3-Hydroxybutanoyl-CoA; Alkane; Lauroyl-CoA; Octanoyl-CoA; Tetradecanoyl-CoA; L-Palmitoylcarnitine; 2-trans-Dodecenoyl-CoA; omega-Hydroxy fatty acid; (R)-3-Hydroxybutanoyl-CoA; alpha-Hydroxy fatty acid; (S)-3-Hydroxyhexadecanoyl-CoA; 3-Oxopalmitoyl-CoA; (S)-3-Hydroxytetradecanoyl-CoA; 3-Oxotetradecanoyl-CoA; (S)-3-Hydroxydodecanoyl-CoA; 3-Oxododecanoyl-CoA; (S)-Hydroxydecanoyl-CoA; 3-Oxodecanoyl-CoA; (S)-3-Hydroxyoctanoyl-CoA; 3-Oxooctanoyl-CoA; (S)-Hydroxyhexanoyl-CoA; 3-Oxohexanoyl-CoA; Hexanoyl-CoA; trans-Hex-2-enoyl-CoA; trans-Hexadec-2-enoyl-CoA; trans-Tetradec-2-enoyl-CoA; Decanoyl-CoA; trans-Dec-2-enoyl-CoA; trans-Oct-2-enoyl-CoA; trans,cis-Lauro-2,6-dienoyl-CoA; cis,cis-3,6-Dodecadienoyl-CoA; Long-chain acyl-[acyl-carrier protein]

Modules complete in this genome
* beta-Oxidation, acyl-CoA synthesis (M00086)
* beta-Oxidation (M00087)

Related pathways
* Citrate cycle (TCA cycle); Fatty acid biosynthesis; Glycerolipid metabolism; Glyoxylate and dicarboxylate metabolism; Butanoate metabolism
